L-serine biosynthesis in Chryseobacterium piscicola

Class: Amino-acid biosynthesis. Proteins placed by automatic annotation (unreviewed entries).

Sub-pathway: L-serine from 3-phospho-D-glycerate
Step 2 of 3: phosphoserine transaminase (EC 2.6.1.52). Genes: serC (B0A70_11745, A0A1N7LUS4)
  O-phospho-L-serine + 2-oxoglutarate = 3-phosphooxypyruvate + L-glutamate [RHEA:14329]
  4-(phosphooxy)-L-threonine + 2-oxoglutarate = (R)-3-hydroxy-2-oxo-4-phosphooxybutanoate + L-glutamate [RHEA:16573]
